Organism: Helianthus annuus
Source: MapMan bin assignment (PLAZA 5.0)

Genes assigned to this bin (3):
- HanXRQChr14g0461381
- HanXRQChr03g0071441
- HanXRQChr10g0283681

MapMan bin: Protein biosynthesis > aminoacyl-tRNA synthetase activities > valine-tRNA ligase
Identifier: 17.2.22
Parent bin: Protein biosynthesis > aminoacyl-tRNA synthetase activities
